# External stimuli response > pathogen > pattern-triggered immunity (PTI) network > bacterial elicitor response > FLS2-BAK1 flagellin receptor complex > dynamically associated protein kinase (BIK1)

Organism: Manihot esculenta
Source: MapMan bin assignment (MapMan store resource 540)

Genes assigned to this bin (5):
- LOC110609078 (probable serine/threonine-protein kinase PBL9)
- LOC110619402 (receptor-like cytoplasmic kinase 176)
- LOC110622774 (receptor-like cytoplasmic kinase 176)
- LOC110624410 (receptor-like cytoplasmic kinase 176)
- LOC110624479 (probable serine/threonine-protein kinase PBL9)

Identifier: 26.9.1.1.1.3
Parent bin: External stimuli response > pathogen > pattern-triggered immunity (PTI) network > bacterial elicitor response > FLS2-BAK1 flagellin receptor complex
